Organism: Solanum pennellii
Source: PlantRegMap
Method: promoter scan with the factor's binding motif, no further support

Genes with the motif in their promoter (575):
Sopen09g031700 Sopen00g008320 Sopen07g018420 Sopen10g022610 Sopen09g017820 Sopen02g002490 Sopen12g016960 Sopen04g009330 Sopen00g012480 Sopen00g002460 Sopen01g030750 Sopen00g009530 Sopen00g011170 Sopen00g002200 Sopen00g007270 Sopen00g007760 Sopen08g020030 Sopen06g007090 Sopen00g007480 Sopen03g030550 Sopen09g025660 Sopen00g001550 Sopen00g008880 Sopen04g010260 Sopen00g007420
Sopen00g008070 Sopen00g005710 Sopen04g033590 Sopen00g011900 Sopen00g002600 Sopen00g004870 Sopen07g028190 Sopen05g013570 Sopen00g012060 Sopen00g001220 Sopen03g022440 Sopen00g002590 Sopen09g023390 Sopen06g004710 Sopen10g005810 Sopen00g007610 Sopen00g010210 Sopen05g002840 Sopen00g002780 Sopen08g014570 Sopen02g005580 Sopen01g029980 Sopen12g034110 Sopen00g012460 Sopen04g013260
Sopen09g036350 Sopen00g004940 Sopen00g001360 Sopen10g026720 Sopen00g003780 Sopen02g020230 Sopen06g004880 Sopen08g030250 Sopen00g003570 Sopen06g034040 Sopen12g012970 Sopen01g015160 Sopen00g012530 Sopen00g005190 Sopen00g001320 Sopen00g007250 Sopen09g024150 Sopen00g009020 Sopen02g005020 Sopen05g019520 Sopen11g008740 Sopen06g024870 Sopen09g008610 Sopen00g014330 Sopen00g008870
Sopen09g001410 Sopen00g002610 Sopen00g012920 Sopen06g005670 Sopen00g012110 Sopen00g008910 Sopen09g022560 Sopen00g006330 Sopen00g004410 Sopen00g007470 Sopen04g011810 Sopen03g013330 Sopen05g010160 Sopen04g010280 Sopen00g002110 Sopen00g002620 Sopen00g012260 Sopen04g002410 Sopen00g008770 Sopen00g012310 Sopen07g018740 Sopen03g031060 Sopen00g005670 Sopen12g017680 Sopen00g002190
Sopen00g012590 Sopen06g022630 Sopen00g010570 Sopen04g010230 Sopen00g012200 Sopen03g036290 Sopen00g010590 Sopen03g033340 Sopen02g035320 Sopen02g031430 Sopen01g026620 Sopen11g018000 Sopen10g021190 Sopen00g002280 Sopen02g002470 Sopen00g006850 Sopen04g016150 Sopen05g012470 Sopen00g001390 Sopen02g006960 Sopen02g007030 Sopen00g012140 Sopen01g031310 Sopen00g011760 Sopen00g002040
Sopen00g001450 Sopen00g008650 Sopen00g012360 Sopen00g008900 Sopen00g004000 Sopen00g009920 Sopen00g010640 Sopen00g007340 Sopen02g008160 Sopen00g006050 Sopen00g002070 Sopen11g030070 Sopen00g007770 Sopen05g021580 Sopen04g010250 Sopen03g023880 Sopen00g001940 Sopen02g008310 Sopen02g023400 Sopen03g041020 Sopen00g008890 Sopen12g009490 Sopen02g026340 Sopen00g009520 Sopen11g009340
Sopen02g005620 Sopen11g030110 Sopen07g014420 Sopen00g012900 Sopen09g019390 Sopen03g017800 Sopen00g013650 Sopen00g012170 Sopen01g004320 Sopen01g047410 Sopen12g031040 Sopen00g007640 Sopen00g001590 Sopen12g021200 Sopen00g013560 Sopen00g010950 Sopen10g017090 Sopen09g012220 Sopen08g028380 Sopen06g007100 Sopen00g010240 Sopen12g019770 Sopen04g024070 Sopen00g001370 Sopen02g008180
Sopen08g018820 Sopen02g005650 Sopen07g018440 Sopen00g001790 Sopen00g001240 Sopen12g024800 Sopen09g016340 Sopen02g011320 Sopen06g013350 Sopen02g012450 Sopen00g008300 Sopen00g002020 Sopen09g020530 Sopen09g023020 Sopen02g024300 Sopen03g021560 Sopen09g014070 Sopen11g001660 Sopen02g001500 Sopen09g030840 Sopen00g002690 Sopen09g021550 Sopen10g022730 Sopen00g011220 Sopen09g010110
Sopen03g031200 Sopen00g008490 Sopen00g001810 Sopen00g011870 Sopen00g005520 Sopen10g006160 Sopen03g016430 Sopen02g002510 Sopen12g018810 Sopen00g005200 Sopen03g008780 Sopen00g008060 Sopen06g025460 Sopen00g010620 Sopen02g006340 Sopen05g019790 Sopen04g016700 Sopen00g012690 Sopen01g015830 Sopen00g008860 Sopen00g003880 Sopen02g038250 Sopen00g007780 Sopen10g013650 Sopen10g006260
Sopen08g005460 Sopen00g009210 Sopen12g014390 Sopen03g010690 Sopen00g011640 Sopen00g006160 Sopen00g004520 Sopen07g009420 Sopen03g025050 Sopen00g001260 Sopen00g009480 Sopen00g001250 Sopen07g013770 Sopen11g021400 Sopen00g003800 Sopen07g021710 Sopen00g010490 Sopen00g004020 Sopen11g018340 Sopen12g007360 Sopen00g007490 Sopen12g026400 Sopen04g033240 Sopen08g020890 Sopen02g014380
Sopen01g036860 Sopen09g002150 Sopen00g012680 Sopen01g014730 Sopen05g013450 Sopen02g024720 Sopen12g014420 Sopen07g016070 Sopen01g008840 Sopen00g010290 Sopen00g007550 Sopen09g025170 Sopen12g001850 Sopen05g009450 Sopen06g018500 Sopen09g022340 Sopen10g030240 Sopen02g005590 Sopen02g002500 Sopen01g018220 Sopen03g019070 Sopen00g010540 Sopen00g001290 Sopen11g015890 Sopen05g022590
Sopen00g012130 Sopen00g003890 Sopen11g013410 Sopen00g011520 Sopen06g014160 Sopen04g020660 Sopen02g007020 Sopen01g018520 Sopen03g019060 Sopen00g012020 Sopen07g028090 Sopen02g006970 Sopen10g021650 Sopen00g008310 Sopen00g010320 Sopen06g002480 Sopen03g004970 Sopen01g011060 Sopen00g010730 Sopen08g007160 Sopen12g026450 Sopen01g020030 Sopen00g011570 Sopen12g013500 Sopen00g009160
Sopen07g006390 Sopen00g011330 Sopen02g007050 Sopen00g013280 Sopen07g011410 Sopen09g028010 Sopen00g006090 Sopen04g027300 Sopen00g012570 Sopen00g003480 Sopen12g012200 Sopen00g010690 Sopen02g015640 Sopen07g021840 Sopen08g025140 Sopen12g022220 Sopen11g015940 Sopen00g011100 Sopen00g010340 Sopen00g010780 Sopen00g001460 Sopen02g033150 Sopen06g009060 Sopen05g004590 Sopen02g002420
Sopen02g028080 Sopen06g004890 Sopen12g021140 Sopen00g002630 Sopen00g001280 Sopen00g001340 Sopen00g002250 Sopen09g031710 Sopen06g009240 Sopen02g037070 Sopen00g012610 Sopen04g004460 Sopen02g020470 Sopen00g002080 Sopen00g001670 Sopen00g011500 Sopen01g009670 Sopen05g031480 Sopen02g002440 Sopen00g014340 Sopen10g008490 Sopen00g001170 Sopen00g001960 Sopen12g012190 Sopen05g009340
Sopen00g008800 Sopen00g002500 Sopen04g032900 Sopen07g013110 Sopen04g030940 Sopen08g019250 Sopen00g011120 Sopen01g015120 Sopen05g021550 Sopen00g011270 Sopen11g009480 Sopen11g030520 Sopen03g010950 Sopen00g008940 Sopen00g011400 Sopen04g017980 Sopen04g010270 Sopen00g003530 Sopen00g011070 Sopen03g039090 Sopen00g011610 Sopen07g015930 Sopen00g002510 Sopen01g011610 Sopen00g002120
Sopen00g001300 Sopen06g007060 Sopen00g011280 Sopen00g014370 Sopen00g006990 Sopen08g009870 Sopen00g013290 Sopen00g006400 Sopen11g017020 Sopen09g031760 Sopen04g009570 Sopen00g010740 Sopen05g024180 Sopen03g035700 Sopen07g022520 Sopen00g004850 Sopen07g018810 Sopen00g010680 Sopen02g007230 Sopen00g011300 Sopen06g015110 Sopen12g027370 Sopen00g005680 Sopen00g004840 Sopen00g002480
Sopen06g011760 Sopen05g026050 Sopen06g007840 Sopen02g030000 Sopen00g009080 Sopen01g035250 Sopen00g008340 Sopen05g016650 Sopen00g004470 Sopen08g019260 Sopen10g009850 Sopen00g004780 Sopen00g007020 Sopen02g007040 Sopen05g005180 Sopen00g002490 Sopen07g013180 Sopen09g012320 Sopen00g012280 Sopen00g006370 Sopen00g007750 Sopen09g022690 Sopen11g018860 Sopen04g010710 Sopen03g007440
Sopen09g002380 Sopen04g010300 Sopen02g002480 Sopen02g007010 Sopen00g005960 Sopen09g014190 Sopen05g034180 Sopen00g001190 Sopen11g019150 Sopen00g009300 Sopen00g002180 Sopen03g012170 Sopen00g009110 Sopen00g012320 Sopen04g005640 Sopen00g011240 Sopen00g008210 Sopen00g006040 Sopen00g006550 Sopen00g002450 Sopen00g008410 Sopen01g005800 Sopen00g012940 Sopen11g008570 Sopen09g010100
Sopen00g003850 Sopen09g006440 Sopen00g007660 Sopen00g002800 Sopen09g010080 Sopen01g024580 Sopen06g012700 Sopen01g014540 Sopen04g028440 Sopen04g010290 Sopen02g001320 Sopen00g011460 Sopen00g011200 Sopen00g013000 Sopen00g004040 Sopen00g002440 Sopen01g050150 Sopen00g012090 Sopen01g011330 Sopen04g031560 Sopen06g009250 Sopen00g013740 Sopen00g010170 Sopen00g001350 Sopen00g003490
Sopen04g015990 Sopen00g011110 Sopen05g022510 Sopen03g012950 Sopen02g002430 Sopen00g010920 Sopen02g003900 Sopen00g011740 Sopen00g011310 Sopen00g010070 Sopen01g024000 Sopen06g031300 Sopen00g001570 Sopen00g014380 Sopen10g016910 Sopen05g031120 Sopen00g002140 Sopen12g010320 Sopen04g019880 Sopen00g012100 Sopen05g008010 Sopen00g002030 Sopen00g009030 Sopen06g019690 Sopen04g016160
Sopen05g028860 Sopen00g011560 Sopen04g010220 Sopen08g013600 Sopen00g010300 Sopen03g022790 Sopen06g031280 Sopen02g005510 Sopen03g036000 Sopen00g009780 Sopen00g004490 Sopen02g005600 Sopen02g005050 Sopen03g025150 Sopen02g005570 Sopen01g033870 Sopen00g010750 Sopen00g002100 Sopen00g009680 Sopen02g006950 Sopen06g009260 Sopen00g002010 Sopen08g011470 Sopen01g039420 Sopen00g010530
Sopen00g001090 Sopen06g004950 Sopen00g001950 Sopen05g013700 Sopen00g008540 Sopen04g016000 Sopen00g007870 Sopen05g028490 Sopen00g011230 Sopen02g011330 Sopen00g008660 Sopen02g007060 Sopen02g012410 Sopen00g011840 Sopen03g033540 Sopen07g002110 Sopen00g006980 Sopen10g024120 Sopen06g010250 Sopen10g024060 Sopen00g012150 Sopen01g010920 Sopen00g007170 Sopen00g011060 Sopen02g008650
Sopen00g002130 Sopen09g010050 Sopen00g005770 Sopen09g020520 Sopen12g012980 Sopen10g028580 Sopen09g006790 Sopen12g024230 Sopen09g025770 Sopen00g011920 Sopen00g003840 Sopen02g007220 Sopen04g016130 Sopen10g014040 Sopen12g012400 Sopen00g010280 Sopen00g002150 Sopen05g022220 Sopen00g011960 Sopen12g012180 Sopen09g005800 Sopen00g006530 Sopen00g014320 Sopen00g013640 Sopen03g019040

Regulon: Sopen12g029540 targets
